GDP-alpha-D-mannose biosynthesis in Mucilaginibacter gossypiicola

Class: Nucleotide-sugar biosynthesis. Proteins placed by automatic annotation (unreviewed entries).

Other members. Genes: SAMN05192574_101123 (A0A1H7ZNN4)
